Pathway: Chlorocyclohexane and chlorobenzene degradation - Flammeovirga yaeyamensis
KEGG pathway fya00361
Organism: Flammeovirga yaeyamensis (Prokaryotes > Bacteria > Bacteroidota > Flammeovirga)
Projected from a reference pathway through KEGG orthologs, so not all of it need apply to this organism.
Class: Metabolism > Xenobiotics biodegradation and metabolism

## Reactions
  2,5-Dichloro-carboxymethylenebut-2-en-4-olide => 2,5-Dichloro-4-oxohex-2-enedioate. 2,5-Dichloro-carboxymethylenebut-2-en-4-olide + H2O <=> 2,5-Dichloro-4-oxohex-2-enedioate (R06835, EC 3.1.1.45). Catalysed by carboxymethylenebutenolidase: KMW28_20205.
  Chloroacetic acid => Glycolate. Chloroacetic acid + H2O <=> Glycolate + Hydrochloric acid (R05287, EC 3.8.1.2). Catalysed by 2-haloacid dehalogenase: KMW28_03730.
  cis-2-Chloro-4-carboxymethylenebut-2-en-1,4-olide => 2-Chloromaleylacetate. cis-2-Chloro-4-carboxymethylenebut-2-en-1,4-olide + H2O <=> 2-Chloromaleylacetate (R05511, EC 3.1.1.45). Catalysed by carboxymethylenebutenolidase: KMW28_20205.
  trans-4-Carboxymethylenebut-2-en-4-olide => 2-Maleylacetate. trans-4-Carboxymethylenebut-2-en-4-olide + H2O <=> 2-Maleylacetate (R06838, EC 3.1.1.45). Catalysed by carboxymethylenebutenolidase: KMW28_20205.
  cis-4-Carboxymethylenebut-2-en-4-olide => 2-Maleylacetate. cis-4-Carboxymethylenebut-2-en-4-olide + H2O <=> 2-Maleylacetate (R03893, EC 3.1.1.45). Catalysed by carboxymethylenebutenolidase: KMW28_20205.
  Protoanemonin => cis-Acetylacrylate. Protoanemonin + H2O <=> cis-Acetylacrylate (R05510, EC 3.1.1.45). Catalysed by carboxymethylenebutenolidase: KMW28_20205.
  2,3,5-Trichlorodienelactone => 2,3,5-Trichloromaleylacetate. 2,3,5-Trichlorodienelactone + H2O <=> 2,3,5-Trichloromaleylacetate (R09136, EC 3.1.1.45). Catalysed by carboxymethylenebutenolidase: KMW28_20205.
